RNA degradation - Kutzneria albida
KEGG pathway kal03018
Organism: Kutzneria albida (Prokaryotes > Bacteria > Actinomycetota > Kutzneria)
Derived from the reference map by orthology, which does not show that the pathway is active here.
Class: Genetic Information Processing > Folding, sorting and degradation

[Genes]
  KALB_1606: ribonuclease, Rne/Rng family [K08300; EC 3.1.26.12]
  KALB_804: Enolase [K01689; EC 4.2.1.11]
  KALB_7193: hypothetical protein [K00962; EC 2.7.7.8]
  KALB_5043: hypothetical protein [K03654; EC 5.6.2.4]
  KALB_1615: ATP-dependent DNA helicase RecQ [K03654; EC 5.6.2.4]
  KALB_4630: hypothetical protein [K03628]
  KALB_7626: hypothetical protein [K03628]
  KALB_7178: hypothetical protein [K12574; EC 3.1.-.-]
  KALB_6252: hypothetical protein [K04043]
  KALB_5342: hypothetical protein [K04043]
  KALB_8654: hypothetical protein [K04043]
  KALB_2895: WD-40 repeat-containing protein [K04043]
  KALB_8182: hypothetical protein [K04043]
  KALB_6027: hypothetical protein [K04077; EC 5.6.1.7]
  KALB_8157: hypothetical protein [K04077; EC 5.6.1.7]
  KALB_522: 60 kDa chaperonin 1 [K04077; EC 5.6.1.7]
  KALB_7397: hypothetical protein [K00937; EC 2.7.4.1]
  KALB_3309: hypothetical protein [K22468; EC 2.7.4.34]
  KALB_8820: hypothetical protein [K00970; EC 2.7.7.19]
